Organism: Miscanthus sinensis
Source: MapMan bin assignment (PLAZA 5.0)

Genes assigned to this bin (8):
Misin01G001700 Misin16G028800 Misin02G262900 Misin01G398000 MisinT331300 Misin04G323400 Misin02G407300 Misin01G270200

MapMan bin: Vesicle trafficking > post-Golgi trafficking > coat protein recruiting > ARF-GTPase activation > class II ARF-GAP protein
Identifier: 22.3.2.3.2
Parent bin: Vesicle trafficking > post-Golgi trafficking > coat protein recruiting > ARF-GTPase activation
